Beta oxidation of branched-chain fatty acids (mitochondrial) in Haemonchus contortus
Subsystem of Haecon_GEMv0.2 (haecon-GEM), a genome-scale metabolic model of Haemonchus contortus. It holds 13 reactions and 9 genes.

- 4(R),8-dimethyl-nonanoyl-CoA + FAD -> 4(R),8-dimethyl-trans-2-nonenoyl-CoA + FADH2 in the mitochondria. MAR03522 (EC 1.3.8.7, 1.3.8.8), encoded by V3C99_001197. PMID 10407780, 9819701, 9469587.
- 4(R),8-dimethyl-trans-2-nonenoyl-CoA + H2O -> 3(S)-hydroxy-4(R),8-dimethyl-nonanoyl-CoA in the mitochondria. MAR03523 (EC 4.2.1.17), encoded by V3C99_004001 or V3C99_005832. PMID 10407780, 9819701, 9469587.
- 3(S)-hydroxy-4(R),8-dimethyl-nonanoyl-CoA + NAD+ -> 3-oxo-4(R),8-dimethyl-nonanoyl-CoA + H+ + NADH in the mitochondria. MAR03524 (EC 1.1.1.35, 1.1.1.211), encoded by (V3C99_014647 or V3C99_018939) and V3C99_005832 and V3C99_009075. PMID 10407780, 9819701, 9469587.
- 3-oxo-4(R),8-dimethyl-nonanoyl-CoA + CoA -> 2(R),6-dimethyl-heptanoyl-CoA + acetyl-CoA in the mitochondria. MAR03525 (EC 2.3.1.16, 1.1.1.211), encoded by V3C99_000507 and V3C99_002456 and V3C99_005832. PMID 10407780, 9819701, 9469587.
- 2(R),6-dimethyl-heptanoyl-CoA -> 2(S),6-dimethyl-heptanoyl-CoA in the mitochondria. MAR03526 (EC 5.1.99.4), encoded by V3C99_007607. PMID 10407780, 9819701, 9469587.
- 2(S),6-dimethyl-heptanoyl-CoA + FAD -> 2,6-dimethyl-trans-2-heptenoyl-CoA + FADH2 in the mitochondria. MAR03527 (EC 1.3.8.7, 1.3.8.8), encoded by V3C99_001197. PMID 10407780, 9819701, 9469587.
- 2,6-dimethyl-trans-2-heptenoyl-CoA + H2O -> 3(S)-hydroxy-2(S),6-dimethyl-heptanoyl-CoA in the mitochondria. MAR03528 (EC 4.2.1.17), encoded by V3C99_004001 or V3C99_005832. PMID 9469587, 10407780, 9819701.
- 3(S)-hydroxy-2(S),6-dimethyl-heptanoyl-CoA + NAD+ -> 3-oxo-(2S)-methylisocapryloyl-CoA + H+ + NADH in the mitochondria. MAR03529 (EC 1.1.1.35, 1.1.1.211), encoded by (V3C99_014647 or V3C99_018939) and V3C99_005832 and V3C99_009075. PMID 10407780, 9819701, 9469587.
- 3-oxo-(2S)-methylisocapryloyl-CoA + CoA -> 4-methyl-pentanoyl-CoA + propanoyl-CoA in the mitochondria. MAR03530 (EC 2.3.1.16, 1.1.1.211), encoded by V3C99_000507 and V3C99_002456 and V3C99_005832. PMID 10407780, 9819701, 9469587.
- 4-methyl-pentanoyl-CoA + FAD -> 4-methyl-trans-2-pentenoyl-CoA + FADH2 in the mitochondria. MAR03531 (EC 1.3.8.7, 1.3.8.8), encoded by V3C99_001197. PMID 9469587, 9819701, 10407780.
- 4-methyl-trans-2-pentenoyl-CoA + H2O -> 3(S)-hydroxy-4-methyl-pentanoyl-CoA in the mitochondria. MAR03532 (EC 4.2.1.17), encoded by V3C99_004001. PMID 10407780, 9819701, 9469587.
- 3(S)-hydroxy-4-methyl-pentanoyl-CoA + NAD+ -> 3-oxo-4-methyl-pentanoyl-CoA + H+ + NADH in the mitochondria. MAR03533 (EC 1.1.1.35, 1.1.1.211), encoded by (V3C99_014647 or V3C99_018939) and V3C99_005832 and V3C99_009075. PMID 10407780, 9819701, 9469587.
- 3-oxo-4-methyl-pentanoyl-CoA + CoA -> acetyl-CoA + isobutyryl-CoA in the mitochondria. MAR03534 (EC 2.3.1.16, 1.1.1.211), encoded by V3C99_000507 and V3C99_002456 and V3C99_005832. PMID 10407780, 9819701, 9469587.